# Nucleotide excision repair - Borrelia lusitaniae
KEGG pathway blus03420
Organism: Borrelia lusitaniae (Prokaryotes > Bacteria > Spirochaetota > Borreliella)
The steps and any description are KEGG's general ones. This genome's genes are matched to them by orthology.
Class: Genetic Information Processing > Replication and repair

Nucleotide excision repair (NER) is a mechanism to recognize and repair bulky DNA damage caused by compounds, environmental carcinogens, and exposure to UV-light. In humans hereditary defects in the NER pathway are linked to at least three diseases: xeroderma pigmentosum (XP), Cockayne syndrome (CS), and trichothiodystrophy (TTD). The repair of damaged DNA involves at least 30 polypeptides within two different sub-pathways of NER known as transcription-coupled repair (TCR-NER) and global genome repair (GGR-NER). TCR refers to the expedited repair of lesions located in the actively transcribed strand of genes by RNA polymerase II (RNAP II). In GGR-NER the first step of damage recognition involves XPC-hHR23B complex together with XPE complex (in prokaryotes, uvrAB complex). The following steps of GGR-NER and TCR-NER are similar.

## Genes
* mfd (QIA24_03835): transcription-repair coupling factor [K03723; EC 5.6.2.4]
* uvrA (QIA24_04930): excinuclease ABC subunit UvrA [K03701]
* uvrB (QIA24_04925): excinuclease ABC subunit UvrB [K03702]
* uvrC (QIA24_02970): excinuclease ABC subunit UvrC [K03703]
* QIA24_02395: ATP-dependent helicase [K03657; EC 5.6.2.4]
* QIA24_03730: ATP-dependent helicase [K03657; EC 5.6.2.4]
* polA (QIA24_03430): DNA polymerase I [K02335; EC 2.7.7.7]
* ligA (QIA24_03450): NAD-dependent DNA ligase LigA [K01972; EC 6.5.1.2]
